Organism: Mesoterricola silvestris W79, genome GCF_030295405.1 (Acidobacteriota); 6 of 6 orthologous groups of one pathway present.

- GdhA, Glutamate dehydrogenase (COG0334; EC 1.4.1.2;EC 1.4.1.4): R2J76_RS00860 (WP_316413890.1, 416 aa), R2J76_RS15225 (WP_316412490.1, 457 aa), R2J76_RS18130 (WP_316413061.1, 428 aa)
- GlnA, Glutamine synthetase (COG0174; EC 6.3.1.2): R2J76_RS09990 (WP_316415703.1, 496 aa), R2J76_RS19410 (WP_316413312.1, 479 aa)
- GltB1, Glutamate synthase domain 1 (COG0067; EC 1.4.1.13): R2J76_RS17665 (WP_316412969.1, 1443 aa)
- GltB2, Glutamate synthase domain 2 (COG0069; EC 1.4.1.13): R2J76_RS17665 (WP_316412969.1, 1443 aa)
- GltB3, Glutamate synthase domain 3 (COG0070; EC 1.4.1.13): R2J76_RS17665 (WP_316412969.1, 1443 aa)
- GltD, NADPH-dependent glutamate synthase small chain (COG0493; EC 1.4.1.13): R2J76_RS02250 (WP_316415878.1, 642 aa), R2J76_RS03350 (WP_316414371.1, 918 aa), R2J76_RS10850 (WP_316415868.1, 1099 aa), R2J76_RS12195 (WP_316411872.1, 1077 aa), R2J76_RS20935 (WP_316413608.1, 1093 aa)

Pathway or system: Glutamine biosynthesis.
